Receptor: GPC4
Organism: Macaca mulatta

Ligands in cell-cell communication lists:
- BPI: listed by ConnectomeDB2025; inferred from the human pair; PMID 18055828
- COL18A1: listed by ConnectomeDB2025; inferred from the human pair; PMID 11336704
- FGF2: listed by ConnectomeDB2025; inferred from the human pair; PMID 11066092
- LRRTM4: listed by ConnectomeDB2025; inferred from the human pair; PMID 23911103